Lipoprotein biosynthesis (signal peptide cleavage) in Methylogaea oryzae

Class: Protein modification. Proteins placed by automatic annotation (unreviewed entries).

Other members. Genes: lspA (MoryE10_28640, A0A8D4VQL6)
